Organism: Terriglobus albidus. Proteins placed by automatic annotation (unreviewed entries).

Member: glycine hydroxymethyltransferase (EC 2.1.2.1). Genes: glyA (FTW19_02695, A0A5B9E8U8)
  (6R)-5,10-methylene-5,6,7,8-tetrahydrofolate + glycine + H2O = (6S)-5,6,7,8-tetrahydrofolate + L-serine [RHEA:15481]
Member: methenyltetrahydrofolate cyclohydrolase (EC 3.5.4.9); methylenetetrahydrofolate dehydrogenase (NADP(+)) (EC 1.5.1.5). Genes: folD (FTW19_04990, A0A5B9E559)
  (6R)-5,10-methenyltetrahydrofolate + H2O = (6R)-10-formyltetrahydrofolate + H(+) [RHEA:23700]
  (6R)-5,10-methylene-5,6,7,8-tetrahydrofolate + NADP(+) = (6R)-5,10-methenyltetrahydrofolate + NADPH [RHEA:22812]
Other members. Genes: FTW19_24320 (A0A5B9EFM8)

Pathway: tetrahydrofolate interconversion (one-carbon metabolism) in Terriglobus albidus.
